Organism: Dictyostelium discoideum

Inferred computationally, by protein orthology, from the curated human pathway; names of forms and residue numbers follow that pathway's proteins.

Steps, following the curated links (steps without a link are placed after those that make their inputs):

1. ATM binds PEX5
Inputs: atr1(1-3056) + pex5
Outputs: ATM:PEX5
Takes place in: cytosol
Where:
  ATM:PEX5 = complex of atr1(1-3056), pex5
References, PMID: 26344566, 27068951
Followed by: step 2

2. ATM:PEX5 translocates from cytosol to peroxisomal membrane
Inputs: ATM:PEX5 [cytosol]
Outputs: ATM:PEX5 [peroxisomal membrane]
References, PMID: 26344566
Followed by: step 3

3. ATM:PEX5 binds ATM
Inputs: atr1(1-3056) [peroxisomal matrix] + ATM:PEX5 [peroxisomal membrane]
Outputs: ATM dimer:PEX5 [peroxisomal membrane]
Activators (+): ROS [cytosol]
Where:
  ATM dimer:PEX5 = complex of atr1(1-3056), ATM:PEX5
  ROS = reactive oxygen species
References, PMID: 20966255
Followed by: step 4

4. ATM dimer:PEX5 phosphorylates PEX5
Inputs: ATM dimer:PEX5
Outputs: ATM dimer:p-PEX5
Takes place in: peroxisomal membrane
Where:
  ATM dimer:p-PEX5 = complex of atr1(1-3056), ATM:p-PEX5
  ATM:p-PEX5 = complex of atr1(1-3056), p-PEX5
  p-PEX5: with O-phospho-L-serine at 141
References, PMID: 26344566
Followed by: step 5

5. ATM dimer:p-PEX5 ubiquitinates to form ATM dimer:Ub-p-PEX5
Inputs: ATM dimer:p-PEX5 [peroxisomal membrane] + ubiquitin [cytosol]
Outputs: ATM dimer:Ub-p-PEX5 [peroxisomal membrane]
Where:
  ubiquitin = any of Homologues of RPS27A(1-76), Homologues of UBB(77-152), Homologues of UBB(153-228), ubqO(1-76)
  Homologues of RPS27A(1-76) = any of ubqD(1-76), ubqF(1-76), ubqG(1-76), ubqI(1-76), ubqH(1-76), ubqJ(1-76), ubqB(1-76)
  Homologues of UBB(77-152) = any of ubqD(77-152), ubqF(77-152), ubqG(77-152), ubqI(77-152), ubqH(77-152), ubqJ(77-152), ubqB(77-152)
  Homologues of UBB(153-228) = any of ubqD(153-228), ubqF(153-228), ubqG(153-228), ubqI(153-228), ubqH(153-228), ubqJ(153-228), ubqB(153-228)
  ATM dimer:Ub-p-PEX5 = complex of atr1(1-3056), ATM:Ub-p-PEX5
  ATM:Ub-p-PEX5 = complex of atr1(1-3056), phospho-pex5
  phospho-pex5: with O-phospho-L-serine at 141, ubiquitinylated lysine at 209
References, PMID: 26344566

6. MAP1LC3B binds ATM dimer:Ub-p-PEX5:SQSTM1:NBR1
Inputs: Homologues of MAP1LC3B [cytosol] + ATM dimer:Ub-p-PEX5:SQSTM1:NBR1 [peroxisomal membrane]
Outputs: ATM dimer:Ub-p-PEX5:SQSTM1:NBR1:MAP1LC3B [peroxisomal membrane]
Where:
  Homologues of MAP1LC3B = any of MAP1LC3B (DDB_G0290491), atg8(2-120)
  ATM dimer:Ub-p-PEX5:SQSTM1:NBR1 = complex of DDB_G0284133, ATM dimer:Ub-p-PEX5:SQSTM1
  ATM dimer:Ub-p-PEX5:SQSTM1 = complex of ATM dimer:Ub-p-PEX5, Ghost homologue of SQSTM1
  ATM dimer:Ub-p-PEX5:SQSTM1:NBR1:MAP1LC3B = complex of Homologues of MAP1LC3B, ATM dimer:Ub-p-PEX5:SQSTM1:NBR1
References, PMID: 19398892

7. NBR1 binds MAP1LC3B
Inputs: DDB_G0284133 [peroxisomal membrane] + Homologues of MAP1LC3B [cytosol]
Outputs: NBR1:MAP1LC3B [peroxisomal membrane]
Where:
  NBR1:MAP1LC3B = complex of DDB_G0284133, Homologues of MAP1LC3B
References, PMID: 19250911

Genes (13): DDB_G0284133, DDB_G0290491, atg8, atr1, pex5, ubqB, ubqD, ubqF, ubqG, ubqH, ubqI, ubqJ, ubqO

Name of the pathway: Pexophagy
Reactome R-DDI-9664873; GO: pexophagy (GO:0000425)

Parent pathway: Selective autophagy

References, PMID: 27068951